Urea cycle in Moniliophthora roreri MCA 2997

Class: Nitrogen metabolism. Proteins placed by automatic annotation (unreviewed entries).

Sub-pathway: L-ornithine and urea from L-arginine
Step 1 of 1: arginase (EC 3.5.3.1). Genes: Moror_8337 (V2XKA0)
  L-arginine + H2O = urea + L-ornithine [RHEA:20569]
